L-isoleucine biosynthesis in Nonomuraea wenchangensis

Class: Amino-acid biosynthesis. Proteins placed by automatic annotation (unreviewed entries).

Sub-pathway: 2-oxobutanoate from pyruvate
Step 1 of 3: (R)-citramalate synthase (EC 2.3.3.21). Genes: SAMN05421811_102603 (A0A1I0D6R6)
  pyruvate + acetyl-CoA + H2O = (3R)-citramalate + CoA + H(+) [RHEA:19045]

Sub-pathway: L-isoleucine from 2-oxobutanoate
Step 1 of 4: acetolactate synthase (EC 2.2.1.6). Genes: SAMN05421811_102622 (A0A1I0D886), SAMN05421811_102623 (A0A1I0D8D1)
  2 pyruvate + H(+) = (2S)-2-acetolactate + CO2 [RHEA:25249]
Step 2 of 4: ketol-acid reductoisomerase (NADP(+)) (EC 1.1.1.86); ketol-acid reductoisomerase [NAD(P)(+)] (EC 1.1.1.383). Genes: ilvC (SAMN05421811_102621, A0A1I0D960)
  (2R)-2,3-dihydroxy-3-methylbutanoate + NADP(+) = (2S)-2-acetolactate + NADPH + H(+) [RHEA:22068]
  (2R,3R)-2,3-dihydroxy-3-methylpentanoate + NADP(+) = (S)-2-ethyl-2-hydroxy-3-oxobutanoate + NADPH + H(+) [RHEA:13493]
Step 3 of 4: dihydroxy-acid dehydratase (EC 4.2.1.9). Genes: ilvD (SAMN05421811_12672, A0A1I0LT02)
  (2R)-2,3-dihydroxy-3-methylbutanoate = 3-methyl-2-oxobutanoate + H2O [RHEA:24809]
  (2R,3R)-2,3-dihydroxy-3-methylpentanoate = (S)-3-methyl-2-oxopentanoate + H2O [RHEA:27694]
Step 3 of 4: dihydroxy-acid dehydratase (EC 4.2.1.9). Genes: ilvD (SAMN05421811_102346, A0A1I0CJM4)
  (2R,3R)-2,3-dihydroxy-3-methylpentanoate = (S)-3-methyl-2-oxopentanoate + H2O [RHEA:27694]
  (2R)-2,3-dihydroxy-3-methylbutanoate = 3-methyl-2-oxobutanoate + H2O [RHEA:24809]
Step 4 of 4: branched-chain-amino-acid transaminase (EC 2.6.1.42). Genes: ilvE (SAMN05421811_105570, A0A1I0JAM3)
  L-leucine + 2-oxoglutarate = 4-methyl-2-oxopentanoate + L-glutamate [RHEA:18321]
  L-isoleucine + 2-oxoglutarate = (S)-3-methyl-2-oxopentanoate + L-glutamate [RHEA:24801]
  L-valine + 2-oxoglutarate = 3-methyl-2-oxobutanoate + L-glutamate [RHEA:24813]
Step 4 of 4: branched-chain-amino-acid transaminase (EC 2.6.1.42). Genes: SAMN05421811_102606 (A0A1I0D708)
  L-isoleucine + 2-oxoglutarate = (S)-3-methyl-2-oxopentanoate + L-glutamate [RHEA:24801]
  L-valine + 2-oxoglutarate = 3-methyl-2-oxobutanoate + L-glutamate [RHEA:24813]
  L-leucine + 2-oxoglutarate = 4-methyl-2-oxopentanoate + L-glutamate [RHEA:18321]
